L-tryptophan biosynthesis in Rhizobium subbaraonis

Class: Amino-acid biosynthesis. Proteins placed by automatic annotation (unreviewed entries).

Sub-pathway: L-tryptophan from chorismate
Step 1 of 5: anthranilate synthase (EC 4.1.3.27). Genes: SAMN05892877_109251 (A0A285UPK5)
  chorismate + L-glutamine = anthranilate + pyruvate + L-glutamate + H(+) [RHEA:21732]
Step 2 of 5: anthranilate phosphoribosyltransferase (EC 2.4.2.18). Genes: trpD (SAMN05892877_105178, A0A285UDD0)
  N-(5-phospho-beta-D-ribosyl)anthranilate + diphosphate = 5-phospho-alpha-D-ribose 1-diphosphate + anthranilate [RHEA:11768]
Step 3 of 5: phosphoribosylanthranilate isomerase (EC 5.3.1.24). Genes: trpF (SAMN05892877_10440, A0A285U5H4)
  N-(5-phospho-beta-D-ribosyl)anthranilate = 1-(2-carboxyphenylamino)-1-deoxy-D-ribulose 5-phosphate [RHEA:21540]
Step 4 of 5: indole-3-glycerol-phosphate synthase (EC 4.1.1.48). Genes: trpC (SAMN05892877_105177, A0A285UA18)
  1-(2-carboxyphenylamino)-1-deoxy-D-ribulose 5-phosphate + H(+) = (1S,2R)-1-C-(indol-3-yl)glycerol 3-phosphate + CO2 + H2O [RHEA:23476]
Step 5 of 5: tryptophan synthase (EC 4.2.1.20). Genes: trpA (SAMN05892877_10438, A0A285U5G5), trpB (SAMN05892877_10439, A0A285U5S9)
  (1S,2R)-1-C-(indol-3-yl)glycerol 3-phosphate + L-serine = D-glyceraldehyde 3-phosphate + L-tryptophan + H2O [RHEA:10532]
